Gut microbiome atlas model msp_1859: Cysteine and methionine metabolism
Organism: unclassified Alistipes (metagenomic species pangenome msp_1859)
10 reactions.
The model file names no subsystems; reactions are grouped by the subsystem or pathway that their identifiers have in BiGG, VMH, KEGG or MetaCyc, so a group may be only a fragment of its pathway.

- H2O + S-Adenosyl-homocysteine ⇌ Adenine + S-Ribosylhomocysteine in the cytosol. S-Adenosyl-L-homocysteine homocysteinylribohydrolase (EC 3.2.2.9), no gene assigned.
- Acetyl-CoA + L-Serine → CoA + O-Acetyl-L-serine in the cytosol. serine O-acetyltransferase (EC 2.3.1.30), no gene assigned.
- H2O + L-Cysteine → NH3 + Pyruvate + H2S in the cytosol. L-Cysteine L-homocysteine-lyase (deaminating) (EC 4.1.99.1, 4.4.1.1, 4.4.1.8), no gene assigned.
- 5-Methyltetrahydrofolate + Homocysteine → L-Methionine + Tetrahydrofolate in the cytosol. 5-Methyltetrahydrofolate:L-homocysteine S-methyltransferase (EC 2.1.1.13, 2.1.1.14), no gene assigned.
- H2O + ATP + L-Methionine ⇌ Phosphate + PPi + S-Adenosyl-L-methionine in the cytosol. ATP:L-methione S-adenosyltransferase (EC 2.5.1.6), no gene assigned.
- Acetyl-CoA + L-Homoserine → CoA + O-Acetyl-L-homoserine in the cytosol. Acetyl-CoA:L-homoserine O-acetyltransferase (EC 2.3.1.31), no gene assigned.
- 5-Methyltetrahydropteroyltri-L-glutamate + Homocysteine → L-Methionine + Tetrahydropteroyltri-L-glutamate in the cytosol. 5-Methyltetrahydropteroyltri-L-glutamate:L-homocysteine (EC 2.1.1.14), no gene assigned.
- 2-Oxoglutarate + L-Cysteine ⇌ L-Glutamate + Mercaptopyruvate in the cytosol. L-Cysteine:2-oxoglutarate aminotransferase (EC 2.6.1.3, 2.6.1.1), no gene assigned.
- 2-Oxoglutarate + L-Cysteate ⇌ L-Glutamate + 3-Sulfopyruvate in the cytosol. L-Cysteate:2-oxoglutarate aminotransferase (EC 2.6.1.1), no gene assigned.
- L-Glutamate + 3-Sulfinopyruvate → 2-Oxoglutarate + 3-Sulfinoalanine in the cytosol. 3-Sulfino-L-alanine:2-oxoglutarate aminotransferase (EC 2.6.1.1), no gene assigned.